Thiamine diphosphate biosynthesis in Crenobacter caeni

Class: Cofactor biosynthesis. Proteins placed by automatic annotation (unreviewed entries).

Sub-pathway: 4-methyl-5-(2-phosphoethyl)-thiazole from 5-(2-hydroxyethyl)-4-methylthiazole
Step 1 of 1: hydroxyethylthiazole kinase (EC 2.7.1.50). Genes: thiM (GZH52_09660, A0A6B2KSG7)
  5-(2-hydroxyethyl)-4-methylthiazole + ATP = 4-methyl-5-(2-phosphooxyethyl)-thiazole + ADP + H(+) [RHEA:24212]

Sub-pathway: thiamine phosphate from 4-amino-2-methyl-5-diphosphomethylpyrimidine and 4-methyl-5-(2-phosphoethyl)-thiazole
Step 1 of 1: thiamine phosphate synthase (EC 2.5.1.3). Genes: thiE (GZH52_09665, A0A6B2KS45)
  2-[(2R,5Z)-2-carboxy-4-methylthiazol-5(2H)-ylidene]ethyl phosphate + 4-amino-2-methyl-5-(diphosphooxymethyl)pyrimidine + 2 H(+) = thiamine phosphate + CO2 + diphosphate [RHEA:47844]
  4-methyl-5-(2-phosphooxyethyl)-thiazole + 4-amino-2-methyl-5-(diphosphooxymethyl)pyrimidine + H(+) = thiamine phosphate + diphosphate [RHEA:22328]
  2-(2-carboxy-4-methylthiazol-5-yl)ethyl phosphate + 4-amino-2-methyl-5-(diphosphooxymethyl)pyrimidine + 2 H(+) = thiamine phosphate + CO2 + diphosphate [RHEA:47848]

Sub-pathway: thiamine diphosphate from thiamine phosphate
Step 1 of 1: thiamine-phosphate kinase (EC 2.7.4.16). Genes: thiL (GZH52_06455, A0A6B2KR28)
  thiamine phosphate + ATP = thiamine diphosphate + ADP [RHEA:15913]

Not placed at a step:
Member: phosphomethylpyrimidine synthase (EC 4.1.99.17). Genes: thiC (GZH52_13135, A0A6B2KU08)
  5-amino-1-(5-phospho-beta-D-ribosyl)imidazole + S-adenosyl-L-methionine = 4-amino-2-methyl-5-(phosphooxymethyl)pyrimidine + CO + 5'-deoxyadenosine + formate + L-methionine + 3 H(+) [RHEA:24840]
Member: thiazole synthase (EC 2.8.1.10). Genes: thiG (GZH52_13120, A0A6B2KU24)
  [ThiS sulfur-carrier protein]-C-terminal-Gly-aminoethanethioate + 2-iminoacetate + 1-deoxy-D-xylulose 5-phosphate = [ThiS sulfur-carrier protein]-C-terminal Gly-Gly + 2-[(2R,5Z)-2-carboxy-4-methylthiazol-5(2H)-ylidene]ethyl phosphate + 2 H2O + H(+) [RHEA:26297]
Other members. Genes: thiD (GZH52_09670, A0A6B2KS37), GZH52_15495 (A0A6B2KVP9)
